LPS core biosynthesis in Microbulbifer thermotolerans

Class: Bacterial outer membrane biogenesis. Proteins placed by automatic annotation (unreviewed entries).

Member: lipid IVA 3-deoxy-D-manno-octulosonic acid transferase (EC 2.4.99.12). Genes: A3224_13905 (A0A143HPU6)
  lipid IVA (E. coli) + CMP-3-deoxy-beta-D-manno-octulosonate = alpha-Kdo-(2->6)-lipid IVA (E. coli) + CMP + H(+) [RHEA:28066]
